starch biosynthesis

Organism: Miscanthus sinensis
Source: MsinensisCyc enzyme list, placed on PMN pathways by enzyme name (computationally predicted pathway/genome database)

Identifier: PWY-622
Pathway class: Glycogen and Starch Biosynthesis
Part of: superpathway of sucrose and starch metabolism I (non-photosynthetic tissue)
Linked pathways: 3-phospho-D-glycerate -> Calvin-Benson-Bassham cycle; β-D-fructofuranose 6-phosphate -> Calvin-Benson-Bassham cycle; starch -> starch degradation II
Expected taxonomic range: Rhodophyta; Cyanobacteriota; Viridiplantae
Evidence in the reference record: experimental
References: PMID 10929100, 18400487, 23393426, 18815382, 11208806, 21185717, 12239416

Summary (from the reference record of this pathway):
General Background Glycogen and starch, megadalton-sized glucose polymers, are the major reservoir of readily available energy and carbon compounds in most living organisms, ranging from archaea, eubacteria and yeasts, up to higher eukaryotes including plants and animals. Only parasites seem to lack enzymes for the metabolism of these compounds [PMID 12175798]. The linkages between the glucose units in glycogen are comprised of approximately 90% α-1,4 linkages, with the remainder being α-1,6 branch glucosyl linkages. The average chain length is about 12 to 14 glucose units. T he structure of starch in higher plants differs from that of glycogen in animals and bacteria in that amylopectin, a major component of starch, has a highly organized structure designated as tandem-cluster structure, in which the structural unit clusters are tandem-linked to form amylopectin molecules. The tandem-cluster structure of amylopectin is considered to be synthesized by concerted reactions catalyzed by three classes of enzymes, i.e. starch synthase, starch branching enzyme and starch debranching enzyme, each of which is composed of multiple isozymes having different contribution to the cluster structure. In contrast, it is generally accepted that glycogen can be synthesized by a single form of glycogen synthase and glycogen branching enzyme in animals and bacteria. Glycogen and starch synthases are classified in two large and distinct famillies: the mammalian and yeast enzymes utilize UDP-α-D-glucose as the glucosyl group donor (see glycogen biosynthesis), while bacterial and plant enzymes prefer ADP-α-D-glucose (see glycogen biosynthesis I (from ADP-D-Glucose) and starch biosynthesis). It has been reported that cyanobacteria synthesize glycogen while red algae produce floridean-starch with structure that is intermediate between starch and glycogen, and that green algae accumulate amylopectin-like polysaccharides. However, some cyanobacteria have distinct α-polyglucans (which were designated as semi-amylopectin), making them a transition point between glycogen and starch biosynthesis [PMID 15695453]. About This Pathway Starch is an α-glucan. Its counter part in animals is glycogen. There are two types of starch: amylose and amylopectin. Amylose contains up to several thousand α-glucosyl units linked almost exclusively in α(1->4) linkage with very few branches of α(1->6) linkage. Amylose accounts for 30% of starch. Amylopectin, on the other hand is a much more branched molecule and contains up to several million glucosyl residues. Amylopectin accounts for 70% of starch. Starch is synthesized in plastids, including chloroplasts in photosynthetic tissues and amyloplasts in non-photosynthetic tissues such as seeds, roots, and tubers. Starch synthesized in chloroplasts of photosynthetic tissues is degraded to hexoses during the dark period. The derived hexoses are exported to the cytosol and used in sucrose synthesis. But the majority of hexoses derived from starch degradation are converted to triose phosphate which is then transported to the cytosol for sucrose synthesis. Sucrose can be readily transported to non-photosynthetic tissues to support plant growth or for starch synthesis in amyloplasts. The starch biosynthesis pathway depicted here includes both chloroplast and amyloplast pathways. The starting point for chloroplast pathway is fructose-6-phosphate, a product of photosynthetic carbon fixation. The starting point for amyloplast pathway is glucose-1-phosphate, a product of sucrose degradation. Studies from potato, pea, and maize indicate that glucose-6-phosphate, in addition to glucose-1-phosphate, can be imported into the amyloplast and can serve as the starting point for starch biosynthesis [PMID 10929100].

Reaction steps:
1. β-D-fructofuranose 6-phosphate <=> α-D-glucose 6-phosphate (EC 5.3.1.9; PGLUCISOM-RXN)
   enzyme: glucose-6-phosphate isomerase, encoded by Misin02G049700, Misin04G212600, Misin03G197800, MisinT358600
2. D-glucopyranose 6-phosphate <=> α-D-glucopyranose 1-phosphate (EC 5.4.2.2; PHOSPHOGLUCMUT-RXN)
   enzyme: phosphoglucomutase, encoded by Misin07G340000, Misin05G189500, Misin04G145200, Misin04G119800, Misin01G108800, Misin03G107700, Misin02G094300, Misin03G131100, MisinT571600, Misin06G198900
3. H+ + α-D-glucopyranose 1-phosphate + ATP => ADP-α-D-glucose + diphosphate (EC 2.7.7.27; GLUC1PADENYLTRANS-RXN)
   enzyme: glucose-1-phosphate adenylyltransferase, encoded by Misin05G201800, Misin07G329600, Misin04G155700, Misin01G090600, Misin04G090700, Misin02G079300, Misin03G134300, Misin13G083400, Misin03G068900, Misin17G255500, Misin06G208500
4. ADP-α-D-glucose + a (1→4)-α-D-glucan => ADP + a (1→4)-α-D-glucan (EC 2.4.1.21; GLYCOGENSYN-RXN)
   enzyme: glycogen synthase, encoded by Misin18G102500, Misin11G221500, Misin08G318000, Misin07G125100, MisinT393000, Misin12G199800, Misin08G270500, Misin02G214100, Misin02G510900, Misin01G220200, Misin19G100900, Misin01G269200, Misin14G121600, Misin17G213400, Misin11G221600, Misin18G067100, Misin07G533900, Misin18G051700, Misin07G481300
5. a (1→4)-α-D-glucan => a (1,6)-α-D-glucosyl-(1,4)-α-glucan (EC 2.4.1.18; RXN-14371)
   enzyme: 1,4-alpha-glucan branching enzyme, encoded by Misin07G352300, Misin18G276400, Misin07G215000, Misin06G182200, Misin18G276300, Misin05G197100, Misin07G305400, Misin08G152200, Misin12G068500, Misin11G070100, Misin11G070200
6. n (1,6)-α-D-glucosyl-(1,4)-α-glucan + n H2O => n maltooligosaccharide + n (1,6)-α-D-glucosyl-(1,4)-α-glucan (EC 3.2.1.68; RXN-14380)
   enzyme: Isoamylase, encoded by Misin16G130900, Misin07G238000, Misin04G215400, Misin03G195400, Misin13G177100, Misin17G131000
7. n (1,6)-α-D-glucosyl-(1,4)-α-glucan => n amylopectin (RXN-14374; location: chloroplast stroma)
   no enzyme is linked to this step in the database
8. ADP-α-D-glucose + n (1→4)-α-D-glucan => ADP + n α-amylose (EC 2.4.1.242; RXN-14378)
   no enzyme is linked to this step in the database
   follows step 4
9. n α-amylose => n amylopectin (EC 2.4.1.18; RXN-14372)
   no enzyme is linked to this step in the database
10. n amylopectin + α-amylose => n starch (RXN-14373)
   no enzyme is linked to this step in the database
   follows step 8, 7

Genes (61): Misin02G049700, Misin04G212600, Misin03G197800, MisinT358600, Misin07G340000, Misin05G189500, Misin04G145200, Misin04G119800, Misin01G108800, Misin03G107700, Misin02G094300, Misin03G131100, MisinT571600, Misin06G198900, Misin05G201800, Misin07G329600, Misin04G155700, Misin01G090600, Misin04G090700, Misin02G079300, Misin03G134300, Misin13G083400, Misin03G068900, Misin17G255500, Misin06G208500, Misin18G102500, Misin11G221500, Misin08G318000, Misin07G125100, MisinT393000, Misin12G199800, Misin08G270500, Misin02G214100, Misin02G510900, Misin01G220200, Misin19G100900, Misin01G269200, Misin14G121600, Misin17G213400, Misin11G221600, Misin18G067100, Misin07G533900, Misin18G051700, Misin07G481300, Misin07G352300, Misin18G276400, Misin07G215000, Misin06G182200, Misin18G276300, Misin05G197100, Misin07G305400, Misin08G152200, Misin12G068500, Misin11G070100, Misin11G070200, Misin16G130900, Misin07G238000, Misin04G215400, Misin03G195400, Misin13G177100, Misin17G131000
